# Methane metabolism - Sporosarcina pasteurii
KEGG pathway spae00680
Organism: Sporosarcina pasteurii (Prokaryotes > Bacteria > Bacilli > Sporosarcina)
Projected from a reference pathway through KEGG orthologs, so not all of it need apply to this organism.
Only part of this genome's gene assignments is listed here.
Class: Metabolism > Energy metabolism

[Serine biosynthesis, glycerate-3P => serine (module M00020, complete in this genome)]
(1) 3-Phospho-D-glycerate => 3-Phosphonooxypyruvate. 3-Phospho-D-glycerate + NAD+ <=> 3-Phosphonooxypyruvate + NADH + H+ (R01513, EC 1.1.1.95). Catalysed by D-3-phosphoglycerate dehydrogenase / 2-oxoglutarate reductase: E2C16_02045, E2C16_12570.
(2) 3-Phosphonooxypyruvate => O-Phospho-L-serine. O-Phospho-L-serine + 2-Oxoglutarate <=> 3-Phosphonooxypyruvate + L-Glutamate (R04173, EC 2.6.1.52). Catalysed by phosphoserine aminotransferase: serC (E2C16_12575).
(3) O-Phospho-L-serine => L-Serine. O-Phospho-L-serine + H2O <=> L-Serine + Orthophosphate (R00582, EC 3.1.3.3). Catalysed by phosphoserine phosphatase: E2C16_02040.

[Formaldehyde assimilation, ribulose monophosphate pathway (module M00345, partly present)]
(1) D-Ribulose 5-phosphate + Formaldehyde => D-arabino-Hex-3-ulose 6-phosphate. Reaction R05338.
(2) D-arabino-Hex-3-ulose 6-phosphate => D-Fructose 6-phosphate. Reaction R05339.
(3) D-Fructose 6-phosphate => D-Fructose 1,6-bisphosphate. ATP + D-Fructose 6-phosphate <=> ADP + D-Fructose 1,6-bisphosphate (R00756, EC 2.7.1.11). Catalysed by 6-phosphofructokinase 1: pfkA (E2C16_02755).
(4) D-Fructose 1,6-bisphosphate <=> D-Glyceraldehyde 3-phosphate. D-Fructose 1,6-bisphosphate <=> Glycerone phosphate + D-Glyceraldehyde 3-phosphate (R01068, EC 4.1.2.13). Catalysed by fructose-bisphosphate aldolase, class II: E2C16_11625.

[Further reactions]
  Glycine => L-Serine. 5,10-Methylenetetrahydrofolate + Glycine + H2O <=> Tetrahydrofolate + L-Serine (R00945, EC 2.1.2.1). Catalysed by glycine hydroxymethyltransferase: E2C16_11550.
  2-Phospho-D-glycerate <=> Phosphoenolpyruvate. 2-Phospho-D-glycerate <=> Phosphoenolpyruvate + H2O (R00658, EC 4.2.1.11). Catalysed by enolase 1/2/3: E2C16_00945.
  Oxaloacetate => (S)-Malate. (S)-Malate + NAD+ <=> Oxaloacetate + NADH + H+ (R00342, EC 1.1.1.37). Catalysed by malate dehydrogenase: mdh (E2C16_02785).
  Acetate <=> Acetyl phosphate. ATP + Acetate <=> ADP + Acetyl phosphate (R00315, EC 2.7.2.1). Catalysed by acetate kinase: E2C16_02695.
  Acetyl phosphate <=> Acetyl-CoA. Acetyl-CoA + Orthophosphate <=> CoA + Acetyl phosphate (R00230, EC 2.3.1.8). Catalysed by phosphate acetyltransferase: pta (E2C16_11795).
  Acetate <=> Acetyl-CoA. ATP + Acetate + CoA <=> AMP + Diphosphate + Acetyl-CoA (R00235, EC 6.2.1.1). Catalysed by acetyl-CoA synthetase: acsA (E2C16_02595), E2C16_02660, acsA (E2C16_12165).
  (2R)-O-Phospho-3-sulfolactate => (2R)-3-Sulfolactate. (2R)-O-Phospho-3-sulfolactate + H2O <=> (2R)-3-Sulfolactate + Orthophosphate (R05789, EC 3.1.3.71). Catalysed by 2-phosphosulfolactate phosphatase: E2C16_03515.
  (2R)-3-Sulfolactate => 3-Sulfopyruvate. (2R)-3-Sulfolactate + NAD+ <=> 3-Sulfopyruvate + NADH + H+ (R07136, EC 1.1.1.37). Catalysed by malate dehydrogenase: mdh.
  D-Fructose 1,6-bisphosphate => D-Fructose 6-phosphate. D-Fructose 1,6-bisphosphate + H2O <=> D-Fructose 6-phosphate + Orthophosphate (R00762, EC 3.1.3.11). Catalysed by fructose-1,6-bisphosphatase II: glpX (E2C16_10785), glpX (E2C16_11610).
  L-Serine => 5,10-Methylenetetrahydromethanopterin. L-Serine + 5,6,7,8-Tetrahydromethanopterin <=> 5,10-Methylenetetrahydromethanopterin + Glycine + H2O (R09099, EC 2.1.2.1). Catalysed by glycine hydroxymethyltransferase: E2C16_11550.
  2-Phospho-D-glycerate <=> 3-Phospho-D-glycerate (R01518, EC 5.4.2.11, 5.4.2.12). Catalysed by 2,3-bisphosphoglycerate-dependent phosphoglycerate mutase: E2C16_03235, E2C16_13980; 2,3-bisphosphoglycerate-independent phosphoglycerate mutase: E2C16_00940; 2,3-bisphosphoglycerate-dependent phosphoglycerate mutase: E2C16_02355.
  Formate => CO2. Formate + NAD+ <=> H+ + CO2 + NADH (R00519, EC 1.17.1.9). Catalysed by formate dehydrogenase major subunit: E2C16_04245.

[Modules complete in this genome]
  Serine biosynthesis, glycerate-3P => serine (M00020)
